Organism: Homo sapiens
Evidence: text mining, prediction, high-throughput screens or automatic expansion of pathway diagrams; not curated as such by hand

Text-mined or predicted regulation:
- Transcription factors without a cited paper, each regulates transcription of [this gene product]: TAL1 [PAZAR, DoRothEA confidence D]

Intercellular roles and location: adhesion, cell adhesion, cell surface, cell surface enzyme, ecm regulator, extracellular, plasma membrane, plasma membrane transmembrane, receptor, transmembrane

Target: ADAM20
Identifier: O43506
Protein name: Disintegrin and metalloproteinase domain-containing protein 20